Organism: Physcomitrium patens
Source: MapMan bin assignment (MapMan store resource 542)

Genes assigned to this bin (2):
- pp3c16_2360v3.1
- pp3s383_30v3.1

MapMan bin: Nucleotide metabolism > purines > extracellular ATP > ATP exporter (ANT1)
Identifier: 6.1.6.1
Parent bin: Nucleotide metabolism > purines > extracellular ATP
